UMP biosynthesis via salvage pathway in Terasakiispira papahanaumokuakeensis

Class: Pyrimidine metabolism. Proteins placed by automatic annotation (unreviewed entries).

Sub-pathway: UMP from uracil
Step 1 of 1: uracil phosphoribosyltransferase (EC 2.4.2.9). Genes: upp (BFW38_09970, A0A1E2V9Z0)
  UMP + diphosphate = 5-phospho-alpha-D-ribose 1-diphosphate + uracil [RHEA:13017]
